Pathway: Fatty acid elongation - Penaeus vannamei (Pacific white shrimp)
KEGG pathway pvm00062
Organism: Penaeus vannamei (Pacific white shrimp) (Eukaryotes > Animals > other Arthropods > Crustaceans)
Genes are placed on KEGG's reference pathway by orthology. The organism may not use every step.
Class: Metabolism > Lipid metabolism

Fatty acid elongation in mitochondria (module M00085, partly present)
1. Acyl-CoA + Acetyl-CoA => 3-Oxoacyl-CoA. Reaction R00391. No gene is listed for this step.
2. 3-Oxoacyl-CoA <=> (3S)-3-Hydroxyacyl-CoA. (3S)-3-Hydroxyacyl-CoA + NAD+ <=> 3-Oxoacyl-CoA + NADH + H+ (R01778, EC 1.1.1.211, 1.1.1.35). Catalysed by 3-hydroxyacyl-CoA dehydrogenase: 113810046; enoyl-CoA hydratase / long-chain 3-hydroxyacyl-CoA dehydrogenase: Mtpalpha (113805029).
3. (3S)-3-Hydroxyacyl-CoA <=> trans-2,3-Dehydroacyl-CoA. (3S)-3-Hydroxyacyl-CoA <=> trans-2,3-Dehydroacyl-CoA + H2O (R02685, EC 4.2.1.17). Catalysed by enoyl-CoA hydratase: Echs1 (113811244); enoyl-CoA hydratase / long-chain 3-hydroxyacyl-CoA dehydrogenase: Mtpalpha.
4. trans-2,3-Dehydroacyl-CoA => Acyl-CoA. Acyl-CoA + NADP+ <=> trans-2,3-Dehydroacyl-CoA + NADPH + H+ (R07162, EC 1.3.1.38). Catalysed by mitochondrial enoyl-[acyl-carrier protein] reductase / trans-2-enoyl-CoA reductase: 113820483.
5. From the substrate of step 1: Butanoyl-CoA + Acetyl-CoA => 3-Oxohexanoyl-CoA. Reaction R01177. No gene is listed for this step.
6. 3-Oxohexanoyl-CoA <=> (S)-Hydroxyhexanoyl-CoA. (S)-Hydroxyhexanoyl-CoA + NAD+ <=> 3-Oxohexanoyl-CoA + NADH + H+ (R04748, EC 1.1.1.211, 1.1.1.35). Catalysed by 3-hydroxyacyl-CoA dehydrogenase: 113810046; enoyl-CoA hydratase / long-chain 3-hydroxyacyl-CoA dehydrogenase: Mtpalpha.
7. (S)-Hydroxyhexanoyl-CoA <=> trans-Hex-2-enoyl-CoA. (S)-Hydroxyhexanoyl-CoA <=> trans-Hex-2-enoyl-CoA + H2O (R04749, EC 4.2.1.17). Catalysed by enoyl-CoA hydratase: Echs1; enoyl-CoA hydratase / long-chain 3-hydroxyacyl-CoA dehydrogenase: Mtpalpha.
8. trans-Hex-2-enoyl-CoA => Hexanoyl-CoA. trans-Hex-2-enoyl-CoA + NADPH + H+ <=> Hexanoyl-CoA + NADP+ (R06985, EC 1.3.1.38). Catalysed by mitochondrial enoyl-[acyl-carrier protein] reductase / trans-2-enoyl-CoA reductase: 113820483.
9. Hexanoyl-CoA + Acetyl-CoA => 3-Oxooctanoyl-CoA. Reaction R04747. No gene is listed for this step.
10. 3-Oxooctanoyl-CoA <=> (S)-3-Hydroxyoctanoyl-CoA. (S)-3-Hydroxyoctanoyl-CoA + NAD+ <=> 3-Oxooctanoyl-CoA + NADH + H+ (R04745, EC 1.1.1.211, 1.1.1.35). Catalysed by 3-hydroxyacyl-CoA dehydrogenase: 113810046; enoyl-CoA hydratase / long-chain 3-hydroxyacyl-CoA dehydrogenase: Mtpalpha.
11. (S)-3-Hydroxyoctanoyl-CoA <=> trans-Oct-2-enoyl-CoA. (S)-3-Hydroxyoctanoyl-CoA <=> trans-Oct-2-enoyl-CoA + H2O (R04746, EC 4.2.1.17). Catalysed by enoyl-CoA hydratase: Echs1; enoyl-CoA hydratase / long-chain 3-hydroxyacyl-CoA dehydrogenase: Mtpalpha.
12. trans-Oct-2-enoyl-CoA => Octanoyl-CoA. Octanoyl-CoA + NADP+ <=> trans-Oct-2-enoyl-CoA + NADPH + H+ (R03776, EC 1.3.1.38). Catalysed by mitochondrial enoyl-[acyl-carrier protein] reductase / trans-2-enoyl-CoA reductase: 113820483.
13. Octanoyl-CoA + Acetyl-CoA => 3-Oxodecanoyl-CoA. Reaction R03778. No gene is listed for this step.
14. 3-Oxodecanoyl-CoA <=> (S)-Hydroxydecanoyl-CoA. (S)-Hydroxydecanoyl-CoA + NAD+ <=> 3-Oxodecanoyl-CoA + NADH + H+ (R04743, EC 1.1.1.211, 1.1.1.35). Catalysed by 3-hydroxyacyl-CoA dehydrogenase: 113810046; enoyl-CoA hydratase / long-chain 3-hydroxyacyl-CoA dehydrogenase: Mtpalpha.
15. (S)-Hydroxydecanoyl-CoA <=> trans-Dec-2-enoyl-CoA. (S)-Hydroxydecanoyl-CoA <=> trans-Dec-2-enoyl-CoA + H2O (R04744, EC 4.2.1.17). Catalysed by enoyl-CoA hydratase: Echs1; enoyl-CoA hydratase / long-chain 3-hydroxyacyl-CoA dehydrogenase: Mtpalpha.
16. trans-Dec-2-enoyl-CoA => Decanoyl-CoA. Decanoyl-CoA + NADP+ <=> trans-Dec-2-enoyl-CoA + NADPH + H+ (R04753, EC 1.3.1.38). Catalysed by mitochondrial enoyl-[acyl-carrier protein] reductase / trans-2-enoyl-CoA reductase: 113820483.
17. Decanoyl-CoA + Acetyl-CoA => 3-Oxododecanoyl-CoA. Reaction R04742. No gene is listed for this step.
18. 3-Oxododecanoyl-CoA <=> (S)-3-Hydroxydodecanoyl-CoA. (S)-3-Hydroxydodecanoyl-CoA + NAD+ <=> 3-Oxododecanoyl-CoA + NADH + H+ (R04741, EC 1.1.1.211, 1.1.1.35). Catalysed by 3-hydroxyacyl-CoA dehydrogenase: 113810046; enoyl-CoA hydratase / long-chain 3-hydroxyacyl-CoA dehydrogenase: Mtpalpha.
19. (S)-3-Hydroxydodecanoyl-CoA <=> 2-trans-Dodecenoyl-CoA. (S)-3-Hydroxydodecanoyl-CoA <=> 2-trans-Dodecenoyl-CoA + H2O (R04170, EC 4.2.1.17). Catalysed by enoyl-CoA hydratase: Echs1; enoyl-CoA hydratase / long-chain 3-hydroxyacyl-CoA dehydrogenase: Mtpalpha.
20. 2-trans-Dodecenoyl-CoA => Lauroyl-CoA. Lauroyl-CoA + NADP+ <=> 2-trans-Dodecenoyl-CoA + NADPH + H+ (R03856, EC 1.3.1.38). Catalysed by mitochondrial enoyl-[acyl-carrier protein] reductase / trans-2-enoyl-CoA reductase: 113820483.
21. Lauroyl-CoA + Acetyl-CoA => 3-Oxotetradecanoyl-CoA. Reaction R03858. No gene is listed for this step.
22. 3-Oxotetradecanoyl-CoA <=> (S)-3-Hydroxytetradecanoyl-CoA. (S)-3-Hydroxytetradecanoyl-CoA + NAD+ <=> 3-Oxotetradecanoyl-CoA + NADH (R04739, EC 1.1.1.211, 1.1.1.35). Catalysed by 3-hydroxyacyl-CoA dehydrogenase: 113810046; enoyl-CoA hydratase / long-chain 3-hydroxyacyl-CoA dehydrogenase: Mtpalpha.
23. (S)-3-Hydroxytetradecanoyl-CoA <=> trans-Tetradec-2-enoyl-CoA. (S)-3-Hydroxytetradecanoyl-CoA <=> trans-Tetradec-2-enoyl-CoA + H2O (R04740, EC 4.2.1.17). Catalysed by enoyl-CoA hydratase: Echs1; enoyl-CoA hydratase / long-chain 3-hydroxyacyl-CoA dehydrogenase: Mtpalpha.
24. trans-Tetradec-2-enoyl-CoA => Tetradecanoyl-CoA. Tetradecanoyl-CoA + NADP+ <=> trans-Tetradec-2-enoyl-CoA + NADPH + H+ (R03989, EC 1.3.1.38). Catalysed by mitochondrial enoyl-[acyl-carrier protein] reductase / trans-2-enoyl-CoA reductase: 113820483.
25. Tetradecanoyl-CoA + Acetyl-CoA => 3-Oxopalmitoyl-CoA. Reaction R03991. No gene is listed for this step.
26. 3-Oxopalmitoyl-CoA <=> (S)-3-Hydroxyhexadecanoyl-CoA. (S)-3-Hydroxyhexadecanoyl-CoA + NAD+ <=> 3-Oxopalmitoyl-CoA + NADH + H+ (R04737, EC 1.1.1.211, 1.1.1.35). Catalysed by 3-hydroxyacyl-CoA dehydrogenase: 113810046; enoyl-CoA hydratase / long-chain 3-hydroxyacyl-CoA dehydrogenase: Mtpalpha.
27. (S)-3-Hydroxyhexadecanoyl-CoA <=> trans-Hexadec-2-enoyl-CoA. (S)-3-Hydroxyhexadecanoyl-CoA <=> trans-Hexadec-2-enoyl-CoA + H2O (R04738, EC 4.2.1.17). Catalysed by enoyl-CoA hydratase: Echs1; enoyl-CoA hydratase / long-chain 3-hydroxyacyl-CoA dehydrogenase: Mtpalpha.
28. trans-Hexadec-2-enoyl-CoA => Palmitoyl-CoA. Palmitoyl-CoA + NADP+ <=> trans-Hexadec-2-enoyl-CoA + NADPH + H+ (R01278, EC 1.3.1.38). Catalysed by mitochondrial enoyl-[acyl-carrier protein] reductase / trans-2-enoyl-CoA reductase: 113820483.

Further reactions
* Palmitoyl-CoA => Hexadecanoic acid. Palmitoyl-CoA + H2O <=> CoA + Hexadecanoic acid (R01274, EC 3.1.2.2, 3.1.2.22). Catalysed by acyl-coenzyme A thioesterase 1/2/4: 113820860, 113826690; palmitoyl-protein thioesterase: Ppt2 (113807277), Ppt1 (113813421).
* Malonyl-CoA + Very-long-chain acyl-CoA => Very-long-chain 3-oxoacyl-CoA. Very-long-chain acyl-CoA + Malonyl-CoA <=> Very-long-chain 3-oxoacyl-CoA + CO2 + CoA (R10825, EC 2.3.1.199). Catalysed by elongation of very long chain fatty acids protein 6: Baldspot (113816547); elongation of very long chain fatty acids protein 4: 113828953; elongation of very long chain fatty acids protein 7: 113808880.
* Very-long-chain 3-oxoacyl-CoA => Very-long-chain (3R)-3-hydroxyacyl-CoA. Very-long-chain (3R)-3-hydroxyacyl-CoA + NADP+ <=> Very-long-chain 3-oxoacyl-CoA + NADPH + H+ (R10826, EC 1.1.1.330). Catalysed by 17beta-estradiol 17-dehydrogenase / very-long-chain 3-oxoacyl-CoA reductase: spidey (113818824).
* Very-long-chain (3R)-3-hydroxyacyl-CoA => Very-long-chain trans-2,3-dehydroacyl-CoA. Very-long-chain (3R)-3-hydroxyacyl-CoA <=> Very-long-chain trans-2,3-dehydroacyl-CoA + H2O (R10827, EC 4.2.1.134). Catalysed by very-long-chain (3R)-3-hydroxyacyl-CoA dehydratase: Hacd2 (113800269), Hacd1 (138865486).
* Very-long-chain trans-2,3-dehydroacyl-CoA => Long-chain acyl-CoA. Very-long-chain acyl-CoA + NADP+ <=> Very-long-chain trans-2,3-dehydroacyl-CoA + NADPH + H+ (R10828, EC 1.3.1.93). Catalysed by very-long-chain enoyl-CoA reductase: Sc2 (113827755).
* Long-chain acyl-CoA => Long-chain fatty acid. Long-chain acyl-CoA + H2O <=> Long-chain fatty acid + CoA (R09450, EC 3.1.2.2). Catalysed by acyl-coenzyme A thioesterase 1/2/4: 113820860, 113826690.

Modules complete in this genome
* Fatty acid elongation in endoplasmic reticulum (M00415)
